AGORA2 Enterococcus pallens ATCC BAA 351: Purine catabolism
Organism: Enterococcus pallens ATCC BAA 351
12 reactions and 13 genes.

1. 5aizc decarboxylase (5AIZCDC), EC 4.1.1.21
   5-amino-1-(5-phospho-D-ribosyl)imidazole-4-carboxylate + H+ -> 5-amino-1-(5-phospho-D-ribosyl)imidazole + CO2  (cytosol)
   Genes: (I588_RS21075 and I588_RS21080) or I588_RS21075 or I588_RS21080

2. adenosine hydrolase (ADNUC), EC 3.2.2.8
   Adenosine + H2O -> Adenine + D-ribose  (cytosol)
   Genes: I588_RS14375 or I588_RS01785

3. Purine-Nucleoside Phosphorylase (Deoxyadenosine) (PUNP2), EC 2.4.2.1
   2-deoxyadenosine + phosphate <-> 2-Deoxy-D-ribose 1-phosphate + Adenine  (cytosol)
   Genes: I588_RS18070 or I588_RS18845 or I588_RS18075

4. Purine-Nucleoside Phosphorylase (Deoxyguanosine) (PUNP4), EC 2.4.2.1, 2.4.2.4
   Deoxyguanosine + phosphate <-> 2-Deoxy-D-ribose 1-phosphate + Guanine  (cytosol)
   Genes: I588_RS18070 or I588_RS18845 or I588_RS18075

5. Purine-Nucleoside Phosphorylase (Deoxyinosine) (PUNP6), EC 2.4.2.1, 2.4.2.4
   Deoxyinosine + phosphate <-> 2-Deoxy-D-ribose 1-phosphate + Hypoxanthine  (cytosol)
   Genes: I588_RS18070 or I588_RS18845 or I588_RS18075

6. Purine-Nucleoside Phosphorylase (Inosine) (PUNP5), EC 2.4.2.1, 2.4.2.15
   Inosine + phosphate <-> Hypoxanthine + alpha-D-Ribose 1-phosphate  (cytosol)
   Genes: I588_RS18070 or I588_RS18845 or I588_RS18075

7. Purine-Nucleoside Phosphorylase (Guanosine) (PUNP3), EC 2.4.2.1, 2.4.2.15
   Guanosine + phosphate <-> Guanine + alpha-D-Ribose 1-phosphate  (cytosol)
   Genes: I588_RS18075 or I588_RS18845 or I588_RS18070

8. allantoinase (ALLTN), EC 3.5.2.5
   Allantoin + H2O -> allantoate + H+  (cytosol)
   Genes: I588_RS02160

9. 5-Nucleotidase (IMP) (NTD11), EC 3.1.3.5, 3.1.3.99
   H2O + IMP -> Inosine + phosphate  (cytosol)
   Genes: I588_RS22580 or I588_RS22205

10. ureidoglycolate dehydrogenase (URDGLYCD), EC 1.1.1.154
   NAD+ + (-)-Ureidoglycolate -> H+ + NADH + Oxalureate  (cytosol)
   Genes: I588_RS02085

11. (S)-urdglyc[c]:nad[c]P+ oxidoreductase (URDGLYCR), EC 1.1.1.154
   NADP+ + (-)-Ureidoglycolate <-> H+ + NADPH + Oxalureate  (cytosol)
   Genes: I588_RS02085

12. Xanthine phosphoribosyltransferase, reversible (XPPTr), EC 2.4.2.22, 2.4.2.8
   Diphosphate + Xanthosine 5-phosphate <-> 5-Phospho-alpha-D-ribose 1-diphosphate + Xanthine  (cytosol)
   Genes: I588_RS17670 or I588_RS21090

Genes: I588_RS21075, I588_RS21080, I588_RS14375, I588_RS01785, I588_RS02160, I588_RS22580, I588_RS22205, I588_RS18070, I588_RS18845, I588_RS18075, I588_RS02085, I588_RS17670, I588_RS21090